Glycolysis/gluconeogenesis in Brachybacterium paraconglomeratum LC44
Subsystem of AGORA2 Brachybacterium paraconglomeratum LC44, a genome-scale metabolic model of Brachybacterium paraconglomeratum LC44, version 2.01. It holds 34 reactions and 44 genes.

- H2O + Salicin 6-phosphate => 2-(Hydroxymethyl)phenol + D-Glucose 6-phosphate in the cytosol. 6-phospho-beta-glucosidase (EC 3.2.1.86), encoded by g.23654.CDS.2373. MetaNetX MNXR68225.
- D-Glucose 6-phosphate <=> beta-D-glucose 6-phosphate in the cytosol. alpha-D-Glucose 6-phosphate ketol-isomerase (EC 5.3.1.9), encoded by g.23654.CDS.2569. MetaNetX MNXR69084.
- beta-D-glucose 6-phosphate <=> D-Fructose 6-phosphate in the cytosol. beta-D-Glucose 6-phosphate ketol-isomerase (EC 5.3.1.9), encoded by g.23654.CDS.2569. MetaNetX MNXR82946.
- ATP + D-Fructose 6-phosphate => ADP + D-Fructose 1,6-bisphosphate + H+ in the cytosol. Phosphofructokinase (EC 2.7.1.11), encoded by 1064537.3.2369_22.peg. MetaNetX MNXR102507.
- D-Fructose 1,6-bisphosphate <=> Dihydroxyacetone phosphate + Glyceraldehyde 3-phosphate in the cytosol. Fructose-Bisphosphate Aldolase (EC 4.1.2.13), encoded by 1064537.3.438_5.peg. Rhea 14732; KEGG R01068; MetaNetX MNXR99459.
- Dihydroxyacetone phosphate <=> Glyceraldehyde 3-phosphate in the cytosol. Triose-Phosphate Isomerase (EC 5.3.1.1), encoded by 1064537.3.2419_45.peg or 1064537.3.2880_45.peg. KEGG R01015; MetaNetX MNXR104918.
- Glyceraldehyde 3-phosphate + NAD+ + phosphate <=> 3-Phospho-D-glyceroyl phosphate + H+ + NADH in the cytosol. Glyceraldehyde-3-Phosphate Dehydrogenase (EC 1.2.1.12, 1.2.1.59), encoded by 1064537.3.2417_11.peg. Rhea 10303; KEGG R01061; MetaNetX MNXR100040.
- 3-Phospho-D-glyceroyl phosphate + H2O => 3-Phospho-D-glycerate + H+ + phosphate in the cytosol. Acylphosphatase (EC 3.6.1.7), encoded by g.23654.CDS.1756. KEGG R01515; MetaNetX MNXR95410.
- 3-Phospho-D-glycerate + ATP <=> 3-Phospho-D-glyceroyl phosphate + ADP in the cytosol. Phosphoglycerate Kinase (EC 2.7.2.3), encoded by 1064537.3.2418_30.peg. Rhea 14804; KEGG R01512; MetaNetX MNXR102538.
- 3-Phospho-D-glyceroyl phosphate <=> 2,3-bisphosphonato-D-glycerate(5-) + H+ in the cytosol. Diphosphoglyceromutase (EC 5.4.2.4), encoded by g.23654.CDS.711 or g.23654.CDS.478. MetaNetX MNXR97765.
- D-Glycerate 2-phosphate <=> 3-Phospho-D-glycerate in the cytosol. Phosphoglycerate Mutase (EC 5.4.2.1, 5.4.2.11, 5.4.2.12), encoded by 1064537.3.2136_33.peg. Rhea 15904; KEGG R01518; MetaNetX MNXR102547.
- D-Fructose 1,6-bisphosphate + H2O => D-Fructose 6-phosphate + phosphate in the cytosol. Fructose-Bisphosphatase (EC 3.1.3.11), encoded by 1064537.3.2776_10.peg. MetaNetX MNXR99465.
- D-Glucose 6-phosphate <=> D-Fructose 6-phosphate in the cytosol. Glucose-6-Phosphate Isomerase (EC 5.3.1.9), encoded by 1064537.3.2372_27.peg. MetaNetX MNXR102535.
- D-Glucose 1-phosphate <=> D-Glucose 6-phosphate in the cytosol. Phosphoglucomutase (EC 5.4.2.2, 5.4.2.5, 5.4.2.8), encoded by g.23654.CDS.1474. KEGG R08639; MetaNetX MNXR102548.
- H2O + Salicin 6-phosphate => 2-(Hydroxymethyl)phenol + beta-D-glucose 6-phosphate in the cytosol. Salicin 6 phosphate glucohydrolase (EC 3.2.1.86), encoded by g.23654.CDS.2373 or g.23654.CDS.2373. MetaNetX MNXR54928.
- Arbutin 6-phosphate + H2O => D-Glucose 6-phosphate + Hydroquinone in the cytosol. Arbutin 6-phosphate glucohydrolase (EC 3.2.1.86), encoded by g.23654.CDS.2373. MetaNetX MNXR80352.
- Arbutin 6-phosphate + H2O => beta-D-glucose 6-phosphate + Hydroquinone in the cytosol. Arbutin 6-phosphate glucohydrolase (EC 3.2.1.86), encoded by g.23654.CDS.2373 or g.23654.CDS.2373. MetaNetX MNXR79708.
- Ethanol + NAD+ <=> Acetaldehyde + H+ + NADH in the cytosol. alcohol dehydrogenase (ethanol) (EC 1.1.1.1, 1.1.1.71), encoded by (g.23654.CDS.903 or g.23654.CDS.17 or g.23654.CDS.409 or g.23654.CDS.2994) or (g.23654.CDS.17 or g.23654.CDS.409 or g.23654.CDS.903 or g.23654.CDS.2994). Rhea 25293; KEGG R00754; MetaNetX MNXR95725.
- Acetaldehyde + H2O + NAD+ => Acetate + 2 H+ + NADH in the cytosol. Aldehyde Dehydrogenase (Acetaldehyde, NAD) (EC 1.2.1.3, 1.2.1.5), encoded by g.23654.CDS.3386 or g.23654.CDS.1885 or g.23654.CDS.706. Rhea 25297; KEGG R00710; MetaNetX MNXR95749.
- Acetate + ATP + CoA => Acetyl-CoA + AMP + Diphosphate in the cytosol. Acetyl Coenzyme A Synthetase (EC 6.2.1.1), encoded by g.23654.CDS.2458 or g.23654.CDS.291. Rhea 23179; KEGG R00235; MetaNetX MNXR95413.
- S-Acetyldihydrolipoamide + CoA <=> Acetyl-CoA + dihydrolipoamide in the cytosol. pyruvate dehydrogenase (dihydrolipoamide) reversible (EC 2.3.1.12), encoded by g.23654.CDS.1465 or g.23654.CDS.2790. MetaNetX MNXR55828.
- dihydrolipoamide + NAD+ => H+ + lipoamide + NADH in the cytosol. pyruvate dehydrogenase (dihydrolipoamide dehydrogenase) (EC 1.8.1.4), encoded by g.23654.CDS.2371 or g.23654.CDS.230 or g.23654.CDS.1408. MetaNetX MNXR55548.
- 6-Phospho-beta-D-glucosyl-(1,4)-D-glucose + H2O => D-Glucose 6-phosphate + D-glucose in the cytosol. 6-phospho-beta-glucosidase (EC 3.2.1.86), encoded by g.23654.CDS.2373 or g.23654.CDS.2373. MetaNetX MNXR93692.
- beta D-glucose <=> D-glucose in the cytosol. aldose 1-epimerase (glucose), reversible (EC 5.1.3.3), encoded by g.23654.CDS.1613. MetaNetX MNXR93728.
- D-glucose + triphosphate(5-) => D-Glucose 6-phosphate + H+ + Diphosphate in the cytosol. Polyphosphate glucokinase (EC 2.7.1.63), encoded by 1064537.3.peg.2566.
- ATP + D-glucose => ADP + D-Glucose 6-phosphate + H+ in the cytosol. Hexokinase (D-Glucose:ATP) (EC 2.7.1.1, 2.7.1.2), encoded by 1064537.3.peg.1494. Rhea 17828; KEGG R00299; MetaNetX MNXR100612.
- D-Glycerate 2-phosphate <=> H2O + Phosphoenolpyruvate in the cytosol. Enolase (EC 4.2.1.11), encoded by 1064537.3.2005_3.peg. Rhea 10167; KEGG R00658; MetaNetX MNXR97932.
- ADP + H+ + Phosphoenolpyruvate => ATP + Pyruvate in the cytosol. Pyruvate Kinase (EC 2.7.1.40), encoded by 1064537.3.1572_36.peg. Rhea 18160; KEGG R00200; MetaNetX MNXR103371.
- L-lactate + NAD+ <=> H+ + NADH + Pyruvate in the cytosol. L-Lactate Dehydrogenase (EC 1.1.1.27), encoded by (g.23654.CDS.1053 or g.23654.CDS.1356) or (g.23654.CDS.1356 or g.23654.CDS.1053). Rhea 23447; KEGG R00703; MetaNetX MNXR101040.
- ATP + H2O + Pyruvate => AMP + 2 H+ + Phosphoenolpyruvate + phosphate in the cytosol. phosphoenolpyruvate synthase (EC 2.7.9.2), encoded by g.23654.CDS.3412. MetaNetX MNXR4414.
- ATP + D-Fructose 1-phosphate => ADP + D-Fructose 1,6-bisphosphate + H+ in the cytosol. fructose-1-phosphate kinase (EC 2.7.1.56), encoded by 1064537.3.peg.1075. MetaNetX MNXR2301.
- ATP + D-Glucose 1-phosphate + H+ => ADP alpha-D-glucoside(2-) + Diphosphate in the cytosol. glucose-1-phosphate adenylyltransferase (EC 2.7.7.27), encoded by unknown gene and (g.23654.CDS.3196 or g.23654.CDS.2811). MetaNetX MNXR33815.
- ATP + D-Tagatose 6-phosphate => ADP + H+ + D-Tagatose 1,6-biphosphate in the cytosol. Phosphofructokinase (EC 2.7.1.11), encoded by (unknown gene and g.23654.CDS.1928) or g.23654.CDS.2509 or (g.23654.CDS.788 or g.23654.CDS.1754). MetaNetX MNXR4173.
- D-Glyceraldehyde + H2O + NAD+ <=> D-glycerate + 2 H+ + NADH in the cytosol. D-Glyceraldehyde:NAD+ Oxidoreductase Ec:1.2.1.3, encoded by g.23654.CDS.3386 or g.23654.CDS.706 or g.23654.CDS.1885. MetaNetX MNXR2740.

Genes: g.23654.CDS.2373, g.23654.CDS.2458, g.23654.CDS.291, g.23654.CDS.1756, g.23654.CDS.903, g.23654.CDS.17, g.23654.CDS.409, g.23654.CDS.2994, g.23654.CDS.3386, g.23654.CDS.1885, g.23654.CDS.706, g.23654.CDS.711, g.23654.CDS.478, 1064537.3.2005_3.peg, 1064537.3.438_5.peg, 1064537.3.2776_10.peg, 1064537.3.peg.1075, g.23654.CDS.2569, g.23654.CDS.1613, 1064537.3.2417_11.peg, g.23654.CDS.3196, g.23654.CDS.2811, 1064537.3.peg.2566, 1064537.3.peg.1494, g.23654.CDS.1053, g.23654.CDS.1356, g.23654.CDS.1465, g.23654.CDS.2790, g.23654.CDS.2371, g.23654.CDS.230, g.23654.CDS.1408, 1064537.3.2369_22.peg, g.23654.CDS.1928, g.23654.CDS.2509, g.23654.CDS.788, g.23654.CDS.1754, 1064537.3.2372_27.peg, 1064537.3.2418_30.peg, 1064537.3.2136_33.peg, g.23654.CDS.1474, g.23654.CDS.3412, 1064537.3.1572_36.peg, 1064537.3.2419_45.peg, 1064537.3.2880_45.peg